A KEGG organism pathway
Organism: Fulvitalea axinellae (Prokaryotes > Bacteria > Bacteroidota > Fulvitalea)
The steps and any description are KEGG's general ones. This genome's genes are matched to them by orthology.

Reactions
  Phosphoenolpyruvate <=> 3-Phosphonopyruvate (R00661, EC 5.4.2.9). Catalysed by phosphoenolpyruvate phosphomutase / 2-hydroxyethylphosphonate cytidylyltransferase: FUAX_43910.
  3-Phosphonopyruvate => Phosphonoacetaldehyde. 3-Phosphonopyruvate <=> Phosphonoacetaldehyde + CO2 (R04053, EC 4.1.1.82). Catalysed by phosphonopyruvate decarboxylase: FUAX_43920.
  alpha-D-Ribose 1,2-cyclic phosphate 5-phosphate => D-Ribose 1,5-bisphosphate. alpha-D-Ribose 1,2-cyclic phosphate 5-phosphate + H2O <=> D-Ribose 1,5-bisphosphate (R10205, EC 3.1.4.55). Catalysed by phosphoribosyl 1,2-cyclic phosphate phosphodiesterase: phnP (FUAX_31050).
  2-Aminoethylphosphonate => Phosphonoacetaldehyde. 2-Aminoethylphosphonate + Pyruvate <=> Phosphonoacetaldehyde + L-Alanine (R04152, EC 2.6.1.37). Catalysed by 2-aminoethylphosphonate-pyruvate transaminase: phnW (FUAX_45690).
  (1R)-(2-Amino-1-hydroxyethyl)phosphonate => Phosphonoacetaldehyde. (1R)-(2-Amino-1-hydroxyethyl)phosphonate <=> Phosphonoacetaldehyde + Ammonia (R13195, EC 4.3.1.33). Catalysed by (R)-1-hydroxy-2-aminoethylphosphonate ammonia-lyase: FUAX_27340.

Name of this pathway: Phosphonate and phosphinate metabolism - Fulvitalea axinellae
KEGG pathway fax00440
Class: Metabolism > Metabolism of other amino acids

Natural products containing carbon-phosphorous bonds, so-called C-P compounds, are derivatives of phosphonate and phosphinate with substitution of alkyl group for hydrogen of phosphorus-hydrogen bonds. C-P compounds have been found in many organisms, but only protists and bacteria, mostly Actinobacteria, have biosynthetic capacity. A common reaction in the biosynthetic pathway is C-P bond forming reaction from phosphoenolpyruvate (PEP) to phosphonopyruvate (PnPy) catalyzed by PEP phosphomutase. 2-Aminoethylphosphonate (AEP) is the most abundant C-P compound in the natural world. AEP derivatives include phosphonoprotein, phosphonoglycan, and phosphonolipid. Other known C-P compounds are bioactive substances used in medicine (antibiotics) and agriculture (herbicide) such as fosfomycin, FR-33289, rhizocticin, and bialaphos.
